# Protein biosynthesis > aminoacyl-tRNA synthetase activities

Organism: Ostreococcus lucimarinus
Source: MapMan bin assignment (Mercator4 X4, Ensembl Plants 39)

Protein biosynthesis > aminoacyl-tRNA synthetase activities > alanine-tRNA ligase (2):
- OSTLU_32618 (hypothetical protein)
- OSTLU_37270 (hypothetical protein)

Protein biosynthesis > aminoacyl-tRNA synthetase activities > arginine-tRNA ligase (1):
- ArgS (arginyl-tRNA synthetase)

Protein biosynthesis > aminoacyl-tRNA synthetase activities > asparagine-tRNA ligase (3):
- OSTLU_19266 (predicted protein)
- OSTLU_51201 (predicted protein)
- OSTLU_88630 (hypothetical protein)

Protein biosynthesis > aminoacyl-tRNA synthetase activities > aspartate-tRNA ligase (2):
OSTLU_16561, OSTLU_88658

Protein biosynthesis > aminoacyl-tRNA synthetase activities > cysteine-tRNA ligase (2):
OSTLU_34104, OSTLU_37953

Protein biosynthesis > aminoacyl-tRNA synthetase activities > glutamine-tRNA ligase (1):
OSTLU_23867

Protein biosynthesis > aminoacyl-tRNA synthetase activities > glutamate-tRNA ligase (2):
- OSTLU_49888 (hypothetical protein)
- OSTLU_39738 (predicted protein)

Protein biosynthesis > aminoacyl-tRNA synthetase activities > glutamyl-tRNA-dependent amidotransferase complex (4):
- GatA (Glutamyl-tRNA(Gln) amidotransferase subunit A, probable)
- OSTLU_17170 (predicted protein)
- OSTLU_2732 (hypothetical protein)
- OSTLU_40919 (hypothetical protein)

Protein biosynthesis > aminoacyl-tRNA synthetase activities > glycine-tRNA ligase (2):
- OSTLU_12730 (hypothetical protein)
- OSTLU_29834 (predicted protein)

Protein biosynthesis > aminoacyl-tRNA synthetase activities > histidine-tRNA ligase (2):
OSTLU_88696, OSTLU_29417

Protein biosynthesis > aminoacyl-tRNA synthetase activities > isoleucine-tRNA ligase (2):
OSTLU_45389, IleS

Protein biosynthesis > aminoacyl-tRNA synthetase activities > leucine-tRNA ligase (2):
OSTLU_31093, OSTLU_41128

Protein biosynthesis > aminoacyl-tRNA synthetase activities > lysine-tRNA ligase (2):
- OSTLU_50879 (hypothetical protein)
- OSTLU_29494 (hypothetical protein)

Protein biosynthesis > aminoacyl-tRNA synthetase activities > methionine-tRNA ligase (4):
OSTLU_31516, OSTLU_36966, OSTLU_8313, OSTLU_8479

Protein biosynthesis > aminoacyl-tRNA synthetase activities > phenylalanine-tRNA ligase (1):
PheS

Protein biosynthesis > aminoacyl-tRNA synthetase activities > phenylalanine-tRNA ligase complex (2):
OSTLU_28254, OSTLU_33470

Protein biosynthesis > aminoacyl-tRNA synthetase activities > proline-tRNA ligase (2):
- OSTLU_19561 (hypothetical protein)
- OSTLU_18002 (hypothetical protein)

Protein biosynthesis > aminoacyl-tRNA synthetase activities > serine-tRNA ligase (2):
- OSTLU_37135 (hypothetical protein)
- OSTLU_3486 (hypothetical protein)

Protein biosynthesis > aminoacyl-tRNA synthetase activities > threonine-tRNA ligase (2):
OSTLU_24771, OSTLU_46103

Protein biosynthesis > aminoacyl-tRNA synthetase activities > tryptophan-tRNA ligase (2):
OSTLU_19560, OSTLU_32113

Protein biosynthesis > aminoacyl-tRNA synthetase activities > tyrosine-tRNA ligase (2):
- TyrS (Tyrosyl-tRNA synthetase, probable)
- OSTLU_15823 (hypothetical protein)

Protein biosynthesis > aminoacyl-tRNA synthetase activities > valine-tRNA ligase (2):
OSTLU_33832, OSTLU_42662

Identifier: 17.2
Parent bin: Protein biosynthesis
Child terms with annotated genes: Protein biosynthesis > aminoacyl-tRNA synthetase activities > alanine-tRNA ligase (2); Protein biosynthesis > aminoacyl-tRNA synthetase activities > arginine-tRNA ligase (1); Protein biosynthesis > aminoacyl-tRNA synthetase activities > asparagine-tRNA ligase (3); Protein biosynthesis > aminoacyl-tRNA synthetase activities > aspartate-tRNA ligase (2); Protein biosynthesis > aminoacyl-tRNA synthetase activities > cysteine-tRNA ligase (2); Protein biosynthesis > aminoacyl-tRNA synthetase activities > glutamine-tRNA ligase (1); Protein biosynthesis > aminoacyl-tRNA synthetase activities > glutamate-tRNA ligase (2); Protein biosynthesis > aminoacyl-tRNA synthetase activities > glutamyl-tRNA-dependent amidotransferase complex (4); Protein biosynthesis > aminoacyl-tRNA synthetase activities > glycine-tRNA ligase (2); Protein biosynthesis > aminoacyl-tRNA synthetase activities > histidine-tRNA ligase (2); Protein biosynthesis > aminoacyl-tRNA synthetase activities > isoleucine-tRNA ligase (2); Protein biosynthesis > aminoacyl-tRNA synthetase activities > leucine-tRNA ligase (2); Protein biosynthesis > aminoacyl-tRNA synthetase activities > lysine-tRNA ligase (2); Protein biosynthesis > aminoacyl-tRNA synthetase activities > methionine-tRNA ligase (4); Protein biosynthesis > aminoacyl-tRNA synthetase activities > phenylalanine-tRNA ligase (1); Protein biosynthesis > aminoacyl-tRNA synthetase activities > phenylalanine-tRNA ligase complex (2); Protein biosynthesis > aminoacyl-tRNA synthetase activities > proline-tRNA ligase (2); Protein biosynthesis > aminoacyl-tRNA synthetase activities > serine-tRNA ligase (2); Protein biosynthesis > aminoacyl-tRNA synthetase activities > threonine-tRNA ligase (2); Protein biosynthesis > aminoacyl-tRNA synthetase activities > tryptophan-tRNA ligase (2); Protein biosynthesis > aminoacyl-tRNA synthetase activities > tyrosine-tRNA ligase (2); Protein biosynthesis > aminoacyl-tRNA synthetase activities > valine-tRNA ligase (2)
